Organism: Pigmentiphaga litoralis. Proteins placed by automatic annotation (unreviewed entries).

Sub-pathway: CDP-diacylglycerol from sn-glycerol 3-phosphate
Step 3 of 3: phosphatidate cytidylyltransferase (EC 2.7.7.41). Genes: FHW18_003601 (A0A7Y9LPD5)
  a 1,2-diacyl-sn-glycero-3-phosphate + CTP + H(+) = a CDP-1,2-diacyl-sn-glycerol + diphosphate [RHEA:16229]

Pathway: CDP-diacylglycerol biosynthesis (phospholipid metabolism) in Pigmentiphaga litoralis.
